Lipoprotein biosynthesis (diacylglyceryl transfer) in Cryobacterium roopkundense

Class: Protein modification. Proteins placed by automatic annotation (unreviewed entries).

Member: phosphatidylglycerol--prolipoprotein diacylglyceryl transferase (EC 2.5.1.145). Genes: lgt (GY21_09375, A0A099JD49)
  L-cysteinyl-[prolipoprotein] + a 1,2-diacyl-sn-glycero-3-phospho-(1'-sn-glycerol) = an S-1,2-diacyl-sn-glyceryl-L-cysteinyl-[prolipoprotein] + sn-glycerol 1-phosphate + H(+) [RHEA:56712]
